traumatin and (Z)-3-hexen-1-yl acetate biosynthesis

Organism: Capsicum annuum
Source: CannuumCyc enzyme list, placed on PMN pathways by enzyme name (computationally predicted pathway/genome database)

Identifier: PWY-5410
Synonyms: 13-lipoxygenase and 13-hydroperoxide lyase pathway; 13-LOX and 13-HPL pathway
Pathway class: Fatty Acid Derivative Biosynthesis
Evidence in the reference record: experimental
References: PMID 1221977, 11828481, 7567995, 9701595

Summary (from the reference record of this pathway):
Lipoxygenases (LOX) are ubiquitous enzymes in eukaryotes. Depending on the positional specificities, they are further classified as 9-LOX and 13-LOX, converting poly unsaturated fatty acids to 9-hydroperoxides and 13-hydroperoxides, respectively. In plants, most reported LOXs are 13-LOXs, which is important in the biosynthesis of the plant hormone jasmonic acid (jasmonic acid biosynthesis). The hydroperoxide intermediates can be converted to aldehydes and oxoacids by hydroperoxide lyases (HPL). HPLs are divided into two groups, 9-HPL and 13-HPL, depending on their substrate preferences, either being 9-hydroperoxides, or 13-hydroperoxides. 13-HPL activity has been detected in many plants. It leads to the biosynthesis of the regulatory molecule traumatin (12-oxo-trans-10-dodecenoate). In addition, the aldehydes and alcohols produced by 13-HPL give the flavors and tastes to plants, such as the cucumber odor.

Reaction steps:
1. dioxygen + α-linolenate => 13(S)-HPOTE (EC 1.13.11.12; RXN-1321)
   enzyme: linolenate 13S-lipoxygenase, encoded by CA00g15310, CA00g15320, CA00g15350, CA08g12090, CA01g10500, CA01g10510, CA01g10520, CA01g10530, CA00g87680, CA03g35180, CA06g04710, CA07g10600
2. 13(S)-HPOTE => (9Z)-12-oxo-dodec-9-enoate + (Z)-3-hexanal (EC 4.2.1.M19, 4.2.1.M17; RXN-1345)
   no enzyme is linked to this step in the database
3. (Z)-3-hexanal => (E)-2-hexenal (RXN-1346; spontaneous)
4. (E)-2-hexenal + NADPH + H+ => (E)-2-hexenol + NADP+ (EC 1.1.1.2; RXN-12299)
   enzyme: trans-2-hexenal reductase, encoded by CA10g14350, CA00g06720, CA06g19240, CA06g19250, CA06g19260, CA00g43910, CA03g15710, CA03g15720, CA06g21160
5. (Z)-3-hexanal + NADH + H+ => (Z)-hex-3-en-ol + NAD+ (RXN-1347)
   no enzyme is linked to this step in the database
   follows step 2
6. acetyl-CoA + (Z)-hex-3-en-ol => (3Z)-hex-3-en-1-yl acetate + coenzyme A (EC 2.3.1.195; RXN-11852)
   no enzyme is linked to this step in the database
7. linoleate + dioxygen => (13S)-HPODE (EC 1.13.11.12; LIPOXYGENASE-RXN)
   enzyme: linoleate 13S-lipoxygenase, encoded by CA00g15310, CA00g15320, CA00g15350, CA08g12090, CA01g10500, CA01g10510, CA01g10520, CA01g10530, CA00g87680, CA03g35180, CA06g04710, CA07g10600
8. (13S)-HPODE => (9Z)-12-oxo-dodec-9-enoate + 1-hexanal (EC 4.2.1.M19, 4.2.1.M17; HYDROHEX-RXN)
   no enzyme is linked to this step in the database
9. (9Z)-12-oxo-dodec-9-enoate => traumatin (RXN-1349)
   no enzyme is linked to this step in the database
   follows step 2

Genes (21): CA00g15310, CA00g15320, CA00g15350, CA08g12090, CA01g10500, CA01g10510, CA01g10520, CA01g10530, CA00g87680, CA03g35180, CA06g04710, CA07g10600, CA10g14350, CA00g06720, CA06g19240, CA06g19250, CA06g19260, CA00g43910, CA03g15710, CA03g15720, CA06g21160
